CTP biosynthesis via de novo pathway in Francisella uliginis

Class: Pyrimidine metabolism. Proteins placed by automatic annotation (unreviewed entries).

Sub-pathway: UDP from UMP (UMPK route)
Step 1 of 1: UMP kinase (EC 2.7.4.22). Genes: pyrH (F7310_01205, A0A1L4BQE3)
  UMP + ATP = UDP + ADP [RHEA:24400]

Sub-pathway: CTP from UDP
Step 2 of 2: CTP synthase (glutamine hydrolyzing) (EC 6.3.4.2). Genes: pyrG (F7310_01470, A0A1L4BQJ5)
  UTP + L-glutamine + ATP + H2O = CTP + L-glutamate + ADP + phosphate + 2 H(+) [RHEA:26426]
  L-glutamine + H2O = L-glutamate + NH4(+) [RHEA:15889]
  UTP + NH4(+) + ATP = CTP + ADP + phosphate + 2 H(+) [RHEA:16597]
